A KEGG organism pathway
Organism: Otariodibacter oris (Prokaryotes > Bacteria > other Gammaproteobacteria > Otariodibacter)
Projected from a reference pathway through KEGG orthologs, so not all of it need apply to this organism.

[Reaction sequence 1]
1. Acetyl-CoA <=> Acetyl phosphate. Acetyl-CoA + Orthophosphate <=> CoA + Acetyl phosphate (R00230, EC 2.3.1.8). Catalysed by phosphate acetyltransferase: A6A10_04005.
2. Acetyl phosphate <=> Acetate. ATP + Acetate <=> ADP + Acetyl phosphate (R00315, EC 2.7.2.1). Catalysed by acetate kinase: A6A10_04010.

[Reaction sequence 2 (genes listed for only part of it)]
1. Acetyl-CoA => Pyruvate. Reaction R01196 or R10866. No gene is listed for this step.
2. Pyruvate => Phosphoenolpyruvate. Reaction R00199 or R00206. No gene is listed for this step.
3. Phosphoenolpyruvate => Oxaloacetate. Orthophosphate + Oxaloacetate <=> H2O + Phosphoenolpyruvate + CO2 (R00345, EC 4.1.1.31). Catalysed by phosphoenolpyruvate carboxylase: A6A10_06525.
4. Oxaloacetate => (S)-Malate. (S)-Malate + NAD+ <=> Oxaloacetate + NADH + H+ (R00342, EC 1.1.1.37). Catalysed by malate dehydrogenase: A6A10_06170, A6A10_06180, A6A10_06185.
5. (S)-Malate <=> Fumarate. (S)-Malate <=> Fumarate + H2O (R01082, EC 4.2.1.2). Catalysed by fumarate hydratase, class II: A6A10_09320.
6. Fumarate <=> Succinate. Quinone + Succinate <=> Hydroquinone + Fumarate (R02164, EC 1.3.5.1). Catalysed by succinate dehydrogenase flavoprotein subunit: A6A10_08280; succinate dehydrogenase iron-sulfur subunit: A6A10_08285; succinate dehydrogenase subunit C: A6A10_08290; succinate dehydrogenase subunit D: A6A10_08295.
7. Succinate => Succinyl-CoA. ATP + Succinate + CoA <=> ADP + Orthophosphate + Succinyl-CoA (R00405, EC 6.2.1.5). Catalysed by succinyl-CoA synthetase alpha subunit: A6A10_04575; succinyl-CoA synthetase beta subunit: A6A10_04580.
8. Succinyl-CoA => 2-Oxoglutarate. Reaction R01197. No gene is listed for this step.
9. 2-Oxoglutarate => Isocitrate. Isocitrate + NADP+ <=> 2-Oxoglutarate + CO2 + NADPH + H+ (R00267, EC 1.1.1.42). Catalysed by isocitrate dehydrogenase: A6A10_05100.
10. Isocitrate => cis-Aconitate. Isocitrate <=> cis-Aconitate + H2O (R01900, EC 4.2.1.3). Catalysed by aconitate hydratase 2 / 2-methylisocitrate dehydratase: A6A10_05095.
11. cis-Aconitate => Citrate. Citrate <=> cis-Aconitate + H2O (R01325, EC 4.2.1.3). Catalysed by aconitate hydratase 2 / 2-methylisocitrate dehydratase: A6A10_05095.
12. Citrate => (3S)-Citryl-CoA. Reaction R01322. No gene is listed for this step.
13. (3S)-Citryl-CoA => Oxaloacetate + Acetyl-CoA. Reaction R00354. No gene is listed for this step.

[Further reactions]
  Acetyl-CoA => Malonyl-CoA. ATP + Acetyl-CoA + HCO3- <=> ADP + Orthophosphate + Malonyl-CoA (R00742, EC 6.4.1.2). Catalysed by acetyl-CoA carboxylase, biotin carboxylase subunit: A6A10_08475; acetyl-CoA carboxylase carboxyl transferase subunit beta: A6A10_05010; acetyl-CoA carboxylase biotin carboxyl carrier protein: A6A10_08480.
  10-Formyltetrahydrofolate => 5,10-Methenyltetrahydrofolate. 5,10-Methenyltetrahydrofolate + H2O <=> 10-Formyltetrahydrofolate + H+ (R01655, EC 3.5.4.9). Catalysed by methylenetetrahydrofolate dehydrogenase (NADP+) / methenyltetrahydrofolate cyclohydrolase: A6A10_04965.
  5,10-Methenyltetrahydrofolate => 5,10-Methylenetetrahydrofolate. 5,10-Methylenetetrahydrofolate + NADP+ <=> 5,10-Methenyltetrahydrofolate + NADPH (R01220, EC 1.5.1.5). Catalysed by methylenetetrahydrofolate dehydrogenase (NADP+) / methenyltetrahydrofolate cyclohydrolase: A6A10_04965.
  5,10-Methylenetetrahydrofolate => 5-Methyltetrahydrofolate. 5-Methyltetrahydrofolate + NAD+ <=> 5,10-Methylenetetrahydrofolate + NADH + H+ (R07168, EC 1.5.1.54). Catalysed by methylenetetrahydrofolate reductase (NADH): A6A10_05105.

Name of this pathway: Carbon fixation pathways in prokaryotes - Otariodibacter oris
KEGG pathway ooi00720
Class: Metabolism > Energy metabolism

[Modules complete in this genome]
  Phosphate acetyltransferase-acetate kinase pathway, acetyl-CoA => acetate (M00579)
